EMBL GEMs Paenibacillus borealis DSM 13188: Nucleotides and nucleic acids
Organism: Paenibacillus borealis DSM 13188
14 reactions and 10 genes.
The model file names no subsystems; reactions are grouped by the subsystem or pathway that their identifiers have in BiGG, VMH, KEGG or MetaCyc, so a group may be only a fragment of its pathway.

reaction | equation | compartment | EC | gene rule | PMID
3NUCLE1: 3  nucleotidase  3  AMP | H2O + 3'-AMP => Adenosine + Phosphate | cytosol | 3.1.3.6 | WP_042211577.1 | -
3NUCLE2: 3  nucleotidase  3  UMP | H2O + 3'-UMP => Phosphate + Uridine | cytosol | 3.1.3.6 | WP_042211577.1 | -
3NUCLE3: 3  nucleotidase  3  cMP | H2O + 3'-cmp => Cytidine + Phosphate | cytosol | 3.1.3.6 | WP_042211577.1 | -
3NUCLE4: 3  nucleotidase  guanosine 3  phosphate | H2O + 3'-GMP => Guanosine + Phosphate | cytosol | 3.1.3.6 | WP_042211577.1 | -
ADADir: Deoxycytidine kinase | ATP + Deoxycytidine => ADP + DCMP + H+ | cytosol | 2.7.1.145, 2.7.1.213, 2.7.1.74 | WP_042135585.1 | -
DINSK: Deoxyinosine kinase | ATP + Deoxyinosine => ADP + DIMP | cytosol | - | WP_042211854.1 | -
NADK1: NAD kinase  GTP | GTP + Nicotinamide adenine dinucleotide => GDP + H+ + Nicotinamide adenine dinucleotide phosphate | cytosol | 2.7.1.23 | WP_042217342.1 | -
NADK2: NAD kinase  dATP | DATP + Nicotinamide adenine dinucleotide => DADP + H+ + Nicotinamide adenine dinucleotide phosphate | cytosol | 2.7.1.23 | WP_042217342.1 | -
NADK3: NAD kinase  dGTP | DGTP + Nicotinamide adenine dinucleotide => DGDP + H+ + Nicotinamide adenine dinucleotide phosphate | cytosol | 2.7.1.23 | WP_042217342.1 | -
NADK4: NAD kinase  dCTP | DCTP + Nicotinamide adenine dinucleotide => DCDP + H+ + Nicotinamide adenine dinucleotide phosphate | cytosol | 2.7.1.23 | WP_042217342.1 | -
NADK5: NAD kinase  dTTP | DTTP + Nicotinamide adenine dinucleotide => DTDP + H+ + Nicotinamide adenine dinucleotide phosphate | cytosol | 2.7.1.23 | WP_042217342.1 | -
PRFGS_1: Phosphoribosylformylglycinamidine synthase | ATP + N2-Formyl-N1-(5-phospho-D-ribosyl)glycinamide + L-Glutamine + H2O => ADP + 2-(Formamido)-N1-(5-phospho-D-ribosyl)acetamidine + L-Glutamate + 2 H+ + Phosphate | cytosol | 6.3.5.3 | WP_039298247.1 and WP_042210457.1 and WP_042210459.1 | -
PRAIS_1: Phosphoribosylaminoimidazole synthetase | ATP + 2-(Formamido)-N1-(5-phospho-D-ribosyl)acetamidine => ADP + 5-amino-1-(5-phospho-D-ribosyl)imidazole + H+ + Phosphate | cytosol | 6.3.3.1 | WP_042210462.1 | -
URIC: Uricase | 2 H2O + O2 + Urate => Allantoin + CO2 + Hydrogen peroxide | cytosol | 1.7.3.3 | WP_042211157.1 or WP_099052527.1 | -